Protein homeostasis > ubiquitin-proteasome system > ubiquitin-fold protein conjugation > ubiquitin conjugation (ubiquitylation) > ubiquitin-ligase E3 activities > RING-domain E3 ligase activities > RING-H2-class ligase activities > ubiquitin protein ligase (BRIZ)
Eragrostis curvula, MapMan bin assignment (PLAZA 5.0)

Identifier: 19.2.2.1.4.3.3.4
Parent bin: Protein homeostasis > ubiquitin-proteasome system > ubiquitin-fold protein conjugation > ubiquitin conjugation (ubiquitylation) > ubiquitin-ligase E3 activities > RING-domain E3 ligase activities > RING-H2-class ligase activities

Genes assigned to this bin (4):
EJB05_39923, EJB05_51363, EJB05_51577, EJB05_39901
